One subsystem of AGORA2 Bacillus halotolerans RRC 101, a genome-scale metabolic model of Bacillus halotolerans RRC 101, version 2.01: 16 reactions and 15 genes.

- 2-Deoxy-5-hydroxymethylcytidine-5-diphosphate + ATP <=> 2-Deoxy-5-hydroxymethylcytidine-5-triphosphate + ADP in the cytosol. ATP:2-deoxy-5-hydroxymethylcytidine-5-diphosphate phosphotransferase, encoded by WP_024121867.1.
- dCTP + 2 H2O => dUMP + Ammonium + Diphosphate in the cytosol. dCTP aminohydrolase (dUMP-forming), encoded by L236_RS0112285 or WP_024122088.1. MetaNetX MNXR93919.
- dUMP + H2O => Deoxyuridine + phosphate in the cytosol. 5-Nucleotidase (dUMP) (EC 3.1.3.5, 3.1.3.89), encoded by WP_024122736.1 or L236_RS0103335. Rhea 29358; KEGG R02102; MetaNetX MNXR102028.
- 5,6-dihydrouracil + H2O => N-carbamoyl-beta-alaninate + H+ in the cytosol. Dihydropyrimidinase (5, 6-Dihydrouracil) (EC 3.5.2.2), encoded by L236_RS0100055 or L236_RS0100235. Rhea 16124; KEGG R02269; MetaNetX MNXR97432.
- 5,6-dihydrothymine + H2O => 3-Ureidoisobutyrate + H+ in the cytosol. Dihydropyrimidinase (Dihydrothymine) (EC 3.5.2.2), encoded by L236_RS0100055 or L236_RS0100235. MetaNetX MNXR97433.
- dUTP + H2O => dUMP + H+ + Diphosphate in the cytosol. DUTP Diphosphatase (EC 3.6.1.-, 3.6.1.23, 3.6.1.9), encoded by HC660_RS15675 [WP_010331630.1] or WP_024123128.1 or L236_RS0115610. Rhea 10251; KEGG R02100; MetaNetX MNXR97822.
- H2O + UMP => phosphate + Uridine in the cytosol. 5-Nucleotidase (UMP) (EC 3.1.3.5), encoded by L236_RS0103335 or WP_024122736.1. Rhea 29362; KEGG R00963; MetaNetX MNXR102032.
- phosphate + Uridine <=> alpha-D-Ribose 1-phosphate + uracil in the cytosol. Pyrimidine-Nucleoside Phosphorylase (Uracil) (EC 2.4.2.2, 2.4.2.3), encoded by WP_024123413.1 or L236_RS0120085. Rhea 24391; KEGG R01876; MetaNetX MNXR103377.
- cytosine + alpha-D-Ribose 1-phosphate <=> Cytidine + phosphate in the cytosol. pyrimidine nucleoside phosphorylase cytosine (EC 2.4.2.2), encoded by L236_RS0120085 or WP_024123413.1. MetaNetX MNXR4547.
- Cytidine + H2O + H+ => Ammonium + Uridine in the cytosol. Cytidine Deaminase (EC 3.5.4.5), encoded by (WP_024122088.1 or L236_RS0112285) or L236_RS0111780. Rhea 16072; KEGG R01878; MetaNetX MNXR97039.
- CMP + H2O => Cytidine + phosphate in the cytosol. 5-Nucleotidase (CMP) (EC 3.1.3.5, 3.1.3.91), encoded by WP_024122736.1 or L236_RS0103335. Rhea 29370; KEGG R00511; MetaNetX MNXR102034.
- dTMP + H2O => phosphate + Thymidine in the cytosol. 5-Nucleotidase (dTMP) (EC 3.1.3.35, 3.1.3.5, 3.1.3.89), encoded by L236_RS0103335 or WP_024122736.1. Rhea 11083; KEGG R01569; MetaNetX MNXR102035.
- dCMP + H2O + H+ => dUMP + Ammonium in the cytosol. dCMP deaminase irreversible, encoded by L236_RS0112430.
- Deoxycytidine + H2O + H+ => Deoxyuridine + Ammonium in the cytosol. Deoxycytidine Deaminase (EC 3.5.4.5), encoded by (L236_RS0112285 or WP_024122088.1) or L236_RS0111780. Rhea 13436; KEGG R02485; MetaNetX MNXR97207.
- dCMP + H2O => Deoxycytidine + phosphate in the cytosol. 5-Nucleotidase (dCMP) (EC 3.1.3.5, 3.1.3.89), encoded by L236_RS0103335 or WP_024122736.1. Rhea 29366; KEGG R01664; MetaNetX MNXR102033.
- ATP + Deoxycytidine => ADP + dCMP + H+ in the cytosol. ATP:Deoxycitidine 5-Phosphotransferase (EC 2.7.1.74), encoded by WP_024123592.1. MetaNetX MNXR1459.

Genes: WP_024121867.1, WP_024122088.1, L236_RS0112285, L236_RS0111780, L236_RS0112430, L236_RS0100055, L236_RS0100235, HC660_RS15675, WP_024123128.1, L236_RS0115610, WP_024122736.1, L236_RS0103335, L236_RS0120085, WP_024123413.1, WP_024123592.1

Subsystem: Pyrimidine catabolism